Pathway: Arginine biosynthesis - Desulfovibrio mangrovi
KEGG pathway psyf00220
Organism: Desulfovibrio mangrovi (Prokaryotes > Bacteria > Thermodesulfobacteriota > Desulfovibrio)
The steps and any description are KEGG's general ones. This genome's genes are matched to them by orthology.
Only part of this genome's gene assignments is listed here.
Class: Metabolism > Amino acid metabolism

Ornithine biosynthesis, glutamate => ornithine (module M00028, complete in this genome):
(1) L-Glutamate => N-Acetyl-L-glutamate. Acetyl-CoA + L-Glutamate <=> CoA + N-Acetyl-L-glutamate (R00259, EC 2.3.1.1). Catalysed by amino-acid N-acetyltransferase: N1030_05735; glutamate N-acetyltransferase / amino-acid N-acetyltransferase: argJ (N1030_16675).
(2) N-Acetyl-L-glutamate => N-Acetyl-L-glutamate 5-phosphate. ATP + N-Acetyl-L-glutamate <=> ADP + N-Acetyl-L-glutamate 5-phosphate (R02649, EC 2.7.2.8). Catalysed by acetylglutamate kinase: argB (N1030_05040).
(3) N-Acetyl-L-glutamate 5-phosphate => N-Acetyl-L-glutamate 5-semialdehyde. N-Acetyl-L-glutamate 5-semialdehyde + Orthophosphate + NADP+ <=> N-Acetyl-L-glutamate 5-phosphate + NADPH + H+ (R03443, EC 1.2.1.38). Catalysed by N-acetyl-gamma-glutamyl-phosphate reductase: argC (N1030_09175).
(4) N-Acetyl-L-glutamate 5-semialdehyde => N-Acetylornithine. N-Acetylornithine + 2-Oxoglutarate <=> N-Acetyl-L-glutamate 5-semialdehyde + L-Glutamate (R02283, EC 2.6.1.11). Catalysed by acetylornithine/N-succinyldiaminopimelate aminotransferase: N1030_00335.
(5) N-Acetylornithine <=> L-Ornithine. N-Acetylornithine + L-Glutamate <=> L-Ornithine + N-Acetyl-L-glutamate (R02282, EC 2.3.1.35). Catalysed by glutamate N-acetyltransferase / amino-acid N-acetyltransferase: argJ.

Arginine biosynthesis, ornithine => arginine (module M00844, complete in this genome):
(1) Carbamoyl phosphate + L-Ornithine => L-Citrulline. Carbamoyl phosphate + L-Ornithine <=> Orthophosphate + L-Citrulline (R01398, EC 2.1.3.3). Catalysed by ornithine carbamoyltransferase: argF (N1030_07005).
(2) L-Citrulline + L-Aspartate => N-(L-Arginino)succinate. ATP + L-Citrulline + L-Aspartate <=> AMP + Diphosphate + N-(L-Arginino)succinate (R01954, EC 6.3.4.5). Catalysed by argininosuccinate synthase: N1030_07000.
(3) N-(L-Arginino)succinate => L-Arginine + Fumarate. N-(L-Arginino)succinate <=> Fumarate + L-Arginine (R01086, EC 4.3.2.1). Catalysed by argininosuccinate lyase: argH (N1030_06995).

Ornithine-ammonia cycle (module M00978, partly present):
(1) Ammonia => L-Glutamine. ATP + L-Glutamate + Ammonia <=> ADP + Orthophosphate + L-Glutamine (R00253, EC 6.3.1.2). Catalysed by glutamine synthetase: N1030_11965, N1030_12110.
(2) L-Glutamine => Carbamoyl phosphate. 2 ATP + L-Glutamine + HCO3- + H2O <=> 2 ADP + Orthophosphate + L-Glutamate + Carbamoyl phosphate (R00575, EC 6.3.5.5). Catalysed by carbamoyl-phosphate synthase large subunit: carB (N1030_12340); carbamoyl-phosphate synthase small subunit: carA (N1030_12155).
(3) Carbamoyl phosphate => L-Citrulline. Reaction R01398 (argF), as in step 1 of module M00844.
(4) L-Citrulline => N-(L-Arginino)succinate. Reaction R01954 (N1030_07000), as in step 2 of module M00844.
(5) N-(L-Arginino)succinate => L-Arginine. Reaction R01086 (argH), as in step 3 of module M00844.
(6) L-Arginine => CO2 + Ammonia. Reaction R13308.

Further reactions:
* L-Glutamate <=> Ammonia. L-Glutamate + NADP+ + H2O <=> 2-Oxoglutarate + Ammonia + NADPH + H+ (R00248, EC 1.4.1.4). Catalysed by glutamate dehydrogenase (NADP+): gdhA (N1030_13480).
* L-Glutamine => Ammonia. L-Glutamine + H2O <=> L-Glutamate + Ammonia (R00256, EC 3.5.1.2, 6.3.5.5). Catalysed by carbamoyl-phosphate synthase large subunit: carB; carbamoyl-phosphate synthase small subunit: carA; phosphoribosylformylglycinamidine synthase subunit PurQ / glutaminase: N1030_04500.
* 2-Oxoglutarate => L-Glutamate. L-Aspartate + 2-Oxoglutarate <=> Oxaloacetate + L-Glutamate (R00355, EC 2.6.1.1). Catalysed by aspartate aminotransferase: N1030_15200; aspartate aminotransferase: N1030_16770.

Modules complete in this genome:
* Ornithine biosynthesis, glutamate => ornithine (M00028)
* Arginine biosynthesis, ornithine => arginine (M00844)
